Organism: Lactuca sativa
Source: MapMan bin assignment (PLAZA 5.0)

DsDNA helicase (1):
Lsat_1_v5_gn_2_860

MapMan bin: DNA damage response > interstrand crosslink (ICL) repair
Identifier: 14.8
Parent bin: DNA damage response
Child terms with annotated genes: DNA damage response > interstrand crosslink (ICL) repair > dsDNA helicase (FANCJ) (1)
